Glycerol degradation via glycerol kinase pathway in Halococcoides cellulosivorans

Class: Polyol metabolism. Proteins placed by automatic annotation (unreviewed entries).

Sub-pathway: glycerone phosphate from sn-glycerol 3-phosphate (anaerobic route)
Step 1 of 1: glycerol-3-phosphate dehydrogenase (EC 1.1.5.3). Genes: glpA (HARCEL1_03955, A0A2R4WZH3)
  a quinone + sn-glycerol 3-phosphate = dihydroxyacetone phosphate + a quinol [RHEA:18977]
